MapMan bin: Carbohydrate metabolism > starch metabolism > degradation > phosphorylation > phosphoglucan, water dikinase (PWD)
Species: Vaccinium macrocarpon
Database: MapMan bin assignment (PLAZA 5.0)
Identifier: 3.2.3.1.2
Parent bin: Carbohydrate metabolism > starch metabolism > degradation > phosphorylation

Genes assigned to this bin (1):
- vmacro20797
